Multi-process regulation > Rop-GTPase regulatory system > ROP GTPase effector activities
Pisum sativum, MapMan bin assignment (PLAZA 5.0)

Identifier: 27.4.5
Parent bin: Multi-process regulation > Rop-GTPase regulatory system
Child terms with annotated genes: Multi-process regulation > Rop-GTPase regulatory system > ROP GTPase effector activities > GTPase effector (RIP) (5); Multi-process regulation > Rop-GTPase regulatory system > ROP GTPase effector activities > GTPase effector (RIC) (8); Multi-process regulation > Rop-GTPase regulatory system > ROP GTPase effector activities > GTPase effector (BDR) (11)

Multi-process regulation > Rop-GTPase regulatory system > ROP GTPase effector activities > GTPase effector (RIP) (5):
- Psat1g001080
- Psat3g044520
- Psat5g277040
- Psat6g070440
- Psat7g222360

Multi-process regulation > Rop-GTPase regulatory system > ROP GTPase effector activities > GTPase effector (RIC) (8):
Psat1g075840, Psat3g056120, Psat3g138480, Psat3g189120, Psat6g063280, Psat6g104400, Psat6g117840, Psat6g210080

Multi-process regulation > Rop-GTPase regulatory system > ROP GTPase effector activities > GTPase effector (BDR) (11):
Psat2g036240, Psat5g125800, Psat5g039440, Psat5g039560, Psat6g006440, Psat0s3731g0040, Psat0s2786g0040, Psat1g015600, Psat6g090680, Psat2g160880, Psat6g215880
